L-phenylalanine biosynthesis in Digitaria exilis

Class: Amino-acid biosynthesis. Proteins placed by automatic annotation (unreviewed entries).

Sub-pathway: L-phenylalanine from L-arogenate
Step 1 of 1: arogenate dehydratase (EC 4.2.1.91). Genes: HU200_065157 (A0A835A386), HU200_027135 (A0A835BX94), HU200_053016 (A0A835E6S8), HU200_039536 (A0A835EJM8)
  L-arogenate + H(+) = L-phenylalanine + CO2 + H2O [RHEA:12536]

Sub-pathway: phenylpyruvate from prephenate
Step 1 of 1: prephenate dehydratase (EC 4.2.1.51); arogenate dehydratase (EC 4.2.1.91). Genes: HU200_045555 (A0A835AZL8), HU200_044707 (A0A835B1H0), HU200_024962 (A0A835C373), HU200_004954 (A0A835FRQ0)
  prephenate + H(+) = 3-phenylpyruvate + CO2 + H2O [RHEA:21648]
  L-arogenate + H(+) = L-phenylalanine + CO2 + H2O [RHEA:12536]
